A KEGG organism pathway
Organism: Eriocheir sinensis (Chinese mitten crab) (Eukaryotes > Animals > other Arthropods > Crustaceans)
Derived from the reference map by orthology, which does not show that the pathway is active here.

[Reactions]
* 3-Methyl-2-oxobutanoic acid => L-Valine. L-Valine + 2-Oxoglutarate <=> 3-Methyl-2-oxobutanoic acid + L-Glutamate (R01214, EC 2.6.1.42). Catalysed by branched-chain amino acid aminotransferase: Bcat (127006354).
* (S)-3-Methyl-2-oxopentanoic acid => L-Isoleucine. L-Isoleucine + 2-Oxoglutarate <=> (S)-3-Methyl-2-oxopentanoic acid + L-Glutamate (R02199, EC 2.6.1.42). Catalysed by branched-chain amino acid aminotransferase: Bcat.
* L-Threonine => 2-Oxobutanoate. L-Threonine <=> 2-Oxobutanoate + Ammonia (R00996, EC 4.3.1.19). Catalysed by L-serine/L-threonine ammonia-lyase: 127004072.
* L-Leucine <=> 4-Methyl-2-oxopentanoate. L-Leucine + 2-Oxoglutarate <=> 4-Methyl-2-oxopentanoate + L-Glutamate (R01090, EC 2.6.1.42). Catalysed by branched-chain amino acid aminotransferase: Bcat.

This pathway is Valine, leucine and isoleucine biosynthesis - Eriocheir sinensis (Chinese mitten crab).
KEGG pathway esn00290
Class: Metabolism > Amino acid metabolism
